AMP biosynthesis via de novo pathway in Natrinema versiforme JCM 10478

Class: Purine metabolism. Proteins placed by automatic annotation (unreviewed entries).

Sub-pathway: AMP from IMP
Step 1 of 2: adenylosuccinate synthase (EC 6.3.4.4). Genes: purA (C489_03186, L9Y8X2)
  IMP + L-aspartate + GTP = N(6)-(1,2-dicarboxyethyl)-AMP + GDP + phosphate + 2 H(+) [RHEA:15753]
Step 2 of 2: adenylosuccinate lyase (EC 4.3.2.2). Genes: C489_00971 (L9YB75)
  N(6)-(1,2-dicarboxyethyl)-AMP = fumarate + AMP [RHEA:16853]
  (2S)-2-[5-amino-1-(5-phospho-beta-D-ribosyl)imidazole-4-carboxamido]succinate = 5-amino-1-(5-phospho-beta-D-ribosyl)imidazole-4-carboxamide + fumarate [RHEA:23920]
